Clusters of the STRING functional association network
Organism: Vibrio scophthalmi

Pyridine nucleotide biosynthetic process: nadC, pncC, nadA, nadB, pncC-2
Mixed, incl. OmpR/PhoB-type DNA-binding domain, and Signal transduction histidine kinase, dimerisation/phosphoacceptor domain: ANS87573.1, ANS87576.1, ANS87577.1, ANS87578.1, ANS87580.1
Mixed, incl. Potassium ion transport, and NADH oxidation: ANS84002.1, ANS84073.1, ANS84074.1, fmt, def, ANS84078.1, smg, prkB, ANS84273.1, ANS84274.1, ANS84275.1, ANS84276.1, kefG, kefB, slyD, lspA, slpA, ANS85123.1, ANS85746.1, ANS86146.1, ANS86386.1, ANS86387.1, yhb1, ANS87960.1, ANS87961.1, ANS87962.1, ANS87963.1, ANS87964.1, ANS87965.1, ANS87966.1, ANS87967.1, ANS87968.1, ANS87969.1, ANS88013.1, ANS88015.1, ANS88016.1, ANS88017.1, ANS88020.1, ANS88021.1
Mixed, incl. NADH dehydrogenase activity, and K+/H+ exchanger: prkB, ANS84273.1, ANS84274.1, ANS84275.1, ANS84276.1, kefG, kefB, slyD, lspA, slpA, ANS85123.1, ANS85746.1, yhb1, ANS87960.1, ANS87961.1, ANS87962.1, ANS87963.1, ANS87964.1, ANS87965.1, ANS87966.1, ANS87967.1, ANS87968.1, ANS87969.1, ANS88020.1, ANS88021.1
Mixed, incl. Potassium ion transport, and Glutathione disulfide oxidoreductase activity: prkB, ANS84273.1, ANS84274.1, ANS84275.1, ANS84276.1, kefG, kefB, yhb1, ANS87960.1, ANS87961.1, ANS87962.1, ANS87963.1, ANS87964.1, ANS87965.1, ANS87966.1, ANS87967.1, ANS87968.1, ANS87969.1, ANS88020.1, ANS88021.1
Mixed, incl. Glutathione-regulated potassium-efflux system ancillary protein KefG/KefF, and K+/H+ exchanger: prkB, ANS84273.1, ANS84274.1, ANS84275.1, ANS84276.1, kefG, kefB, ANS87963.1, ANS87964.1, ANS88020.1, ANS88021.1
Mixed, incl. ABC transporter Uup, C-terminal, and Short-chain carboxylesterase activity: prkB, ANS84273.1, ANS84274.1, ANS84275.1, ANS84276.1
Mixed, incl. Large ribosomal subunit rRNA binding, and Ribosomal protein L7/L12, C-terminal/adaptor protein ClpS-like: rplM, rplL, rplJ, rplA, rplK, rplT
Mixed, incl. Glutaredoxin, and MatE: ANS87965.1, ANS87966.1, ANS87967.1, ANS87968.1, ANS87969.1
NADH oxidation, and FKBP-type peptidyl-prolyl cis-trans isomerase: slyD, lspA, slpA, ANS85123.1, ANS85746.1
Mixed, incl. Potassium ion transmembrane transporter activity, and Peptide deformylase: ANS84002.1, ANS84073.1, ANS84074.1, fmt, def, ANS84078.1, smg, ANS86146.1, ANS86386.1, ANS86387.1, ANS88013.1, ANS88015.1, ANS88016.1, ANS88017.1
Mixed, incl. Potassium transport, and Peptide deformylase: ANS84002.1, ANS84073.1, ANS84074.1, fmt, def, ANS84078.1, smg, ANS86146.1
Mixed, incl. Protein-exporting ATPase activity, and Cro/C1-type helix-turn-helix domain: ANS86211.1, ANS87778.1, ANS87780.1, ANS87781.1, ANS87782.1, ANS87783.1
Mostly uncharacterized, incl. Cell division, and Porin, Gram-negative type: ANS83873.1, uspB, ANS84070.1, ANS84088.1, ANS84101.1, zapB, ANS84260.1, ANS84317.1, ANS84519.1, frsA, crl, ANS84650.1, ANS85115.1, thiK, ANS85122.1, ANS85141.1, ANS85313.1, ANS85314.1, ANS85323.1, zapC, matP, ANS85542.1, ANS85560.1, ANS85778.1, ANS85780.1, ANS85828.1, ANS85941.1, mukE, mukF, ANS85956.1, ANS86021.1, ANS86043.1, ANS86097.1, rimJ-2, ANS86204.1, ANS86286.1, ANS86341.1, ANS86368.1, ANS86369.1, ANS86417.1, ANS86421.1, ANS86608.1, ANS86622.1, ANS86716.1, ANS86724.1, ANS86725.1, ANS86741.1, ANS86883.1, ANS86899.1, ANS86900.1, ANS87144.1, moxR, ANS87315.1, ANS87539.1, helD, ANS87915.1, ANS87995.1, ANS88043.1
Mixed, incl. Cell division, and Regulation of protein localization: ANS83873.1, uspB, ANS84070.1, ANS84088.1, ANS84101.1, zapB, ANS84317.1, frsA, crl, ANS84650.1, ANS85122.1, ANS85141.1, ANS85313.1, ANS85323.1, zapC, matP, ANS85780.1, ANS85941.1, mukE, mukF, ANS85956.1, ANS86021.1, ANS86043.1, ANS86204.1, ANS86341.1, ANS86417.1, ANS86421.1, ANS86608.1, ANS86724.1, ANS86725.1, ANS86883.1, moxR, ANS87315.1, ANS87539.1, helD, ANS87995.1
Mixed, incl. Chromosome condensation, and AsmA: ANS83873.1, uspB, ANS84101.1, ANS84317.1, ANS85141.1, ANS85323.1, zapC, matP, ANS85780.1, ANS85941.1, mukE, mukF, ANS86021.1, ANS86043.1, ANS86341.1, helD
Mixed, incl. Chromosome condensation, and TfoX, N-terminal: ANS85141.1, ANS85323.1, zapC, matP, ANS85780.1, ANS85941.1, mukE, mukF, ANS86043.1, ANS86341.1
Chromosome condensation, and TfoX, N-terminal: ANS85323.1, matP, ANS85941.1, mukE, mukF
Mixed, incl. AsmA, and YhhN family: ANS83873.1, uspB, ANS84101.1, ANS84317.1, ANS86021.1
Mostly uncharacterized, incl. Division septum assembly, and Porin, Gram-negative type: ANS84070.1, ANS84088.1, zapB, frsA, crl, ANS84650.1, ANS85122.1, ANS85956.1, ANS86204.1, ANS86417.1, ANS86421.1, ANS86608.1, ANS86883.1, moxR, ANS87315.1, ANS87539.1, ANS87995.1
Mixed, incl. Porin, Gram-negative type, and Methanol metabolic process: frsA, crl, ANS84650.1, ANS85956.1, ANS86204.1, ANS86417.1, ANS86608.1, moxR, ANS87315.1, ANS87995.1
Mixed, incl. Porin, Gram-negative type, and Activator: frsA, crl, ANS84650.1, ANS86204.1, ANS87995.1
Mostly uncharacterized, incl. Cadherin repeats., and ParB/Sulfiredoxin: ANS84260.1, ANS84519.1, ANS85115.1, thiK, ANS85542.1, ANS85560.1, ANS85778.1, ANS86097.1, ANS86286.1, ANS86622.1, ANS86741.1, ANS86899.1, ANS86900.1, ANS87144.1, ANS87915.1, ANS88043.1
Mixed, incl. Cadherin repeats., and ParB/Sulfiredoxin: ANS84519.1, ANS85115.1, ANS85542.1, ANS85778.1, ANS86097.1, ANS86286.1, ANS86899.1, ANS86900.1, ANS87915.1, ANS88043.1
Mixed, incl. Cadherin repeats., and tRNA endonuclease-like domain superfamily: ANS85115.1, ANS85542.1, ANS85778.1, ANS87915.1, ANS88043.1
Mixed, incl. Ribosomal protein L9/RNase H1, N-terminal, and Translation protein SH3-like domain superfamily: rplU, rpmA, rplS, rplI, rpsR
Glycine zipper 2TM domain, and Uncharacterised protein family UPF0319: ANS84489.1, ANS85958.1, ANS86748.1, ANS86810.1, ANS88019.1
Mostly uncharacterized, incl. PilZ domain, and Ribbon-helix-helix: ANS83952.1, yihI, glgP, ANS84100.1, ANS84186.1, ANS84191.1, ANS84261.1, ANS84279.1, ANS84283.1, rraB, mutH, ANS84627.1, ANS84752.1, ANS84753.1, ANS84754.1, prxQ, ANS84874.1, ANS84875.1, ANS84876.1, ANS84968.1, ANS85046.1, ANS85103.1, fadR, ANS85340.1, ANS85423.1, proQ, ctpA, ANS85494.1, ANS85500.1, ANS85502.1, ANS85645.1, ANS85968.1, ANS85969.1, ANS85993.1, ANS85994.1, ANS86007.1, ANS86010.1, ANS86032.1, ANS86033.1, ANS86078.1, ANS86094.1, syd, seqA, ANS86138.1, ANS86284.1, ANS86370.1, ANS86617.1, ANS86640.1, ANS86729.1, ANS87545.1, ANS87572.1
Mostly uncharacterized, incl. PilZ domain, and Sigma factor activity: ANS83952.1, yihI, glgP, ANS84283.1, ANS84627.1, ANS84752.1, ANS84753.1, ANS84754.1, ANS84968.1, ANS85046.1, ANS85340.1, ANS85423.1, ANS85494.1, ANS85500.1, ANS85502.1, ANS85645.1, ANS85969.1, ANS85993.1, ANS85994.1, ANS86007.1, ANS86010.1, ANS86138.1, ANS86284.1, ANS86617.1, ANS86729.1, ANS87545.1, ANS87572.1
Mixed, incl. PilZ domain, and Sigma factor activity: ANS83952.1, yihI, glgP, ANS84283.1, ANS84627.1, ANS84752.1, ANS84753.1, ANS84754.1, ANS84968.1, ANS85046.1, ANS85502.1, ANS85645.1, ANS85969.1, ANS85993.1, ANS85994.1, ANS86138.1, ANS86284.1, ANS86617.1, ANS86729.1, ANS87545.1, ANS87572.1
Mixed, incl. PilZ domain, and Sigma factor activity: ANS84283.1, ANS84752.1, ANS84753.1, ANS84754.1, ANS84968.1, ANS85502.1, ANS85645.1, ANS85969.1, ANS85993.1, ANS85994.1, ANS86138.1, ANS86284.1, ANS86617.1, ANS86729.1, ANS87545.1, ANS87572.1
Mixed, incl. LPP20 lipoprotein, and FlgT, N-terminal domain superfamily: ANS84283.1, ANS84752.1, ANS84753.1, ANS84754.1, ANS84968.1, ANS85502.1, ANS85645.1, ANS86138.1, ANS86284.1, ANS86617.1
Mixed, incl. Beta-lactamase activity, and PilZ domain: ANS84283.1, ANS84968.1, ANS85645.1, ANS86284.1, ANS86617.1
Mixed, incl. Protein of unknown function DUF4442, and AAA domain: ANS85340.1, ANS85423.1, ANS85494.1, ANS85500.1, ANS86007.1, ANS86010.1
Mostly uncharacterized, incl. Ribbon-helix-helix, and SPOR domain: ANS84100.1, ANS84186.1, ANS84191.1, ANS84261.1, ANS84279.1, rraB, mutH, prxQ, ANS84874.1, ANS84875.1, ANS84876.1, ANS85103.1, fadR, proQ, ctpA, ANS85968.1, ANS86032.1, ANS86033.1, ANS86078.1, ANS86094.1, syd, seqA, ANS86370.1, ANS86640.1
Mixed, incl. Ribbon-helix-helix, and Mismatch repair: ANS84100.1, ANS84186.1, ANS84261.1, rraB, mutH, prxQ, ANS84874.1, ANS84875.1, ANS84876.1, ANS85103.1, fadR, proQ, ctpA, ANS86094.1, syd, seqA, ANS86370.1
Mixed, incl. Ribbon-helix-helix, and Mismatch repair: ANS84100.1, ANS84186.1, ANS84261.1, rraB, mutH, ANS84874.1, ANS84875.1, ANS84876.1, ANS85103.1, fadR, seqA
Ribbon-helix-helix, and Regulation of nuclease activity: ANS84186.1, rraB, ANS85103.1, fadR, seqA
Zinc-binding ribosomal protein, and L28p-like: rpmB, rpmG, rpsT, rpmF, rpsU
Mostly uncharacterized, incl. DUF465 superfamily, and Putative conjugal transfer protein TraF-related: luxR, ANS85357.1, ANS85381.1, ANS85387.1, ANS85424.1, ANS85517.1, ANS85980.1, ANS86299.1, ANS86800.1, ANS87121.1, ANS87173.1, ANS87221.1, ANS87479.1, ANS87579.1, ANS87640.1, ANS87643.1, ANS87644.1, ANS87687.1, ANS87695.1, ANS87708.1, ANS87937.1
